Organism: Selaginella moellendorffii. PlantSEED functional roles with their genes and reactions; genes were assigned by protein similarity to curated Arabidopsis enzymes.

Plastidial ATP synthase alpha chain (EC 3.6.3.14)
  genes: 137834
  ADP [inside] + Phosphate [inside] + 4 H+ [outside] <=> H2O [inside] + ATP [inside] + 3 H+ [inside]
Plastidial ATP synthase beta chain (EC 3.6.3.14)
  genes: 236855
  ADP [inside] + Phosphate [inside] + 4 H+ [outside] <=> H2O [inside] + ATP [inside] + 3 H+ [inside]
Plastidial ATP synthase delta chain
  genes: 128732
  ADP [inside] + Phosphate [inside] + 4 H+ [outside] <=> H2O [inside] + ATP [inside] + 3 H+ [inside]
Plastidial ATP synthase epsilon chain
  genes: 137774
  ADP [inside] + Phosphate [inside] + 4 H+ [outside] <=> H2O [inside] + ATP [inside] + 3 H+ [inside]
Plastidial ATP synthase gamma chain
  genes: 73428
  ADP [inside] + Phosphate [inside] + 4 H+ [outside] <=> H2O [inside] + ATP [inside] + 3 H+ [inside]

PlantSEED subsystem: F0F1-type ATP synthase (plastidial).
Class: Energy; Nucleic acids